CLEC2D: predicted functional interactions
Reactome functional interaction network. Organism: Homo sapiens.

- CLEC2D has a predicted functional interaction (classifier score) with KLRC1 (0.93), KLRF1 (0.93).